Pathway: Lipoic acid metabolism - Phenylobacterium sp. NIBR 498073
KEGG pathway phey00785
Organism: Phenylobacterium sp. NIBR 498073 (Prokaryotes > Bacteria > Alphaproteobacteria > Phenylobacterium)
Projected from a reference pathway through KEGG orthologs, so not all of it need apply to this organism.
Only part of this genome's gene assignments is listed here.
Class: Metabolism > Metabolism of cofactors and vitamins

## Lipoic acid biosynthesis, plants and bacteria, octanoyl-ACP => dihydrolipoyl-E2/H (module M00881, complete in this genome)
1. Octanoyl-[acp] => [Lipoyl-carrier protein E2]-N6-octanoyl-L-lysine. Octanoyl-[acp] + Lipoyl-carrier protein E2 <=> [Lipoyl-carrier protein E2]-N6-octanoyl-L-lysine + Acyl-carrier protein (R12427, EC 2.3.1.181). Catalysed by lipoyl(octanoyl) transferase: lipB (O4N75_14340).
2. [Lipoyl-carrier protein E2]-N6-octanoyl-L-lysine => Enzyme N6-(dihydrolipoyl)lysine. [Lipoyl-carrier protein E2]-N6-octanoyl-L-lysine + [Fe-S] cluster scaffold protein carrying a [4Fe-4S]2+ cluster + 2 S-Adenosyl-L-methionine + 2 Reduced [2Fe-2S] ferredoxin + 8 H+ <=> Enzyme N6-(dihydrolipoyl)lysine + [Fe-S] cluster scaffold protein + 2 Hydrogen sulfide + 4 Fe2+ + 2 L-Methionine + 2 5'-Deoxyadenosine + 2 Oxidized [2Fe-2S] ferredoxin (R12423, EC 2.8.1.8). Catalysed by lipoyl synthase: lipA (O4N75_12910).
3. From the substrate of step 1: Octanoyl-[acp] => [Glycine cleavage system H]-N6-octanoyl-L-lysine. Octanoyl-[acp] + Glycine cleavage system H <=> [Glycine cleavage system H]-N6-octanoyl-L-lysine + Acyl-carrier protein (R12428, EC 2.3.1.181). Catalysed by lipoyl(octanoyl) transferase: lipB.
4. [Glycine cleavage system H]-N6-octanoyl-L-lysine => Dihydrolipoylprotein. [Glycine cleavage system H]-N6-octanoyl-L-lysine + [Fe-S] cluster scaffold protein carrying a [4Fe-4S]2+ cluster + 2 S-Adenosyl-L-methionine + 2 Reduced [2Fe-2S] ferredoxin + 8 H+ <=> Dihydrolipoylprotein + [Fe-S] cluster scaffold protein + 2 Hydrogen sulfide + 4 Fe2+ + 2 L-Methionine + 2 5'-Deoxyadenosine + 2 Oxidized [2Fe-2S] ferredoxin (R12424, EC 2.8.1.8). Catalysed by lipoyl synthase: lipA.

## Glycine cleavage system (module M00621, partly present)
1. Glycine + Lipoylprotein <=> [Protein]-S8-aminomethyldihydrolipoyllysine + CO2 (R03425, EC 1.4.4.2). Catalysed by glycine cleavage system P protein (glycine dehydrogenase) subunit 1: gcvPA (O4N75_05200).
2. [Protein]-S8-aminomethyldihydrolipoyllysine + Tetrahydrofolate <=> Dihydrolipoylprotein + 5,10-Methylenetetrahydrofolate + Ammonia (R04125, EC 2.1.2.10). Catalysed by glycine cleavage system T protein (aminomethyltransferase): gcvT (O4N75_05190).
3. Dihydrolipoylprotein <=> Lipoylprotein. Dihydrolipoylprotein + NAD+ <=> Lipoylprotein + NADH + H+ (R03815, EC 1.8.1.4). Catalysed by dihydrolipoyl dehydrogenase: lpdA (O4N75_12930), lpdA (O4N75_20920).
4. From the substrate of step 2: Glycine + Tetrahydrofolate => Ammonia + 5,10-Methylenetetrahydrofolate. Glycine + Tetrahydrofolate + NAD+ <=> 5,10-Methylenetetrahydrofolate + Ammonia + CO2 + NADH + H+ (R01221, EC 1.4.1.27). Catalysed by glycine cleavage system P protein (glycine dehydrogenase) subunit 1: gcvPA; dihydrolipoyl dehydrogenase: lpdA; glycine cleavage system T protein (aminomethyltransferase): gcvT; glycine cleavage system H protein: gcvH (O4N75_05195).

## Further reactions
Pyruvate + Thiamin diphosphate => 2-(alpha-Hydroxyethyl)thiamine diphosphate. Pyruvate + Thiamin diphosphate <=> 2-(alpha-Hydroxyethyl)thiamine diphosphate + CO2 (R00014, EC 1.2.4.1). Catalysed by pyruvate dehydrogenase E1 component subunit alpha: pdhA (O4N75_12950).
2-(alpha-Hydroxyethyl)thiamine diphosphate + Enzyme N6-(lipoyl)lysine <=> [Dihydrolipoyllysine-residue acetyltransferase] S-acetyldihydrolipoyllysine + Thiamin diphosphate (R03270, EC 1.2.4.1). Catalysed by pyruvate dehydrogenase E1 component subunit alpha: pdhA.
[Dihydrolipoyllysine-residue acetyltransferase] S-acetyldihydrolipoyllysine => Acetyl-CoA + Enzyme N6-(dihydrolipoyl)lysine. Acetyl-CoA + Enzyme N6-(dihydrolipoyl)lysine <=> CoA + [Dihydrolipoyllysine-residue acetyltransferase] S-acetyldihydrolipoyllysine (R02569, EC 2.3.1.12). Catalysed by pyruvate dehydrogenase E2 component (dihydrolipoyllysine-residue acetyltransferase): O4N75_12935.
Enzyme N6-(dihydrolipoyl)lysine <=> Enzyme N6-(lipoyl)lysine. Enzyme N6-(dihydrolipoyl)lysine + NAD+ <=> Enzyme N6-(lipoyl)lysine + NADH + H+ (R07618, EC 1.8.1.4). Catalysed by dihydrolipoyl dehydrogenase: lpdA.
[Dihydrolipoyllysine-residue succinyltransferase] S-glutaryldihydrolipoyllysine => Enzyme N6-(dihydrolipoyl)lysine + Glutaryl-CoA. Glutaryl-CoA + Enzyme N6-(dihydrolipoyl)lysine <=> CoA + [Dihydrolipoyllysine-residue succinyltransferase] S-glutaryldihydrolipoyllysine (R02571, EC 2.3.1.61). Catalysed by 2-oxoglutarate dehydrogenase E2 component (dihydrolipoamide succinyltransferase): odhB (O4N75_20925).
[Dihydrolipoyllysine-residue succinyltransferase] S-succinyldihydrolipoyllysine => Succinyl-CoA + Enzyme N6-(dihydrolipoyl)lysine. Succinyl-CoA + Enzyme N6-(dihydrolipoyl)lysine <=> CoA + [Dihydrolipoyllysine-residue succinyltransferase] S-succinyldihydrolipoyllysine (R02570, EC 2.3.1.61). Catalysed by 2-oxoglutarate dehydrogenase E2 component (dihydrolipoamide succinyltransferase): odhB.

## Modules complete in this genome
Lipoic acid biosynthesis, plants and bacteria, octanoyl-ACP => dihydrolipoyl-E2/H (M00881)
